Organism: Magnolia biondii
Source: MapMan bin assignment (PLAZA 5.0)

Genes assigned to this bin (1):
- MBI01_g16575_MAGBIO

MapMan bin: Solute transport > channels > calcium-dependent anion channel (Ca-ClC)
Identifier: 24.3.14
Parent bin: Solute transport > channels
